A KEGG organism pathway
Organism: Lagopus muta (rock ptarmigan) (Eukaryotes > Animals > Birds > Galliformes)
Derived from the reference map by orthology, which does not show that the pathway is active here.

Interactions and regulation (reference wiring, genes placed by orthology)
- L-Noradrenaline activates ADRB1 and ADRB2.
- ADRB1 activates GNAS.
- GNAS activates ADCY1 group (ADCY1, ADCY2, ADCY3, ADCY5, ADCY7, ADCY8, ADCY9).
- ADCY1 group activates RAPGEF3/RAPGEF4.
- RAPGEF3/RAPGEF4 activates MAPK13 group (MAPK13, MAPK14, MAPK12, 125691861 [P38]).
- ADRB2 activates GNAS and GNAI1/GNAI3/GNAI2.
- GNAI1/GNAI3/GNAI2 activates MAPK1 and PIK3CG/PIK3R5/PIK3R6.
- PIK3CG/PIK3R5/PIK3R6 activates AKT3/AKT1.
- L-Adrenaline activates ADRB1 and ADRB2.
- Isoproterenol activates ADRB1 and ADRB2.
- KCNK2 binds POPDC2/125689094 [BVES].
- 3',5'-Cyclic AMP activates PRKACB and POPDC2/125689094 [BVES].
- PRKACB activates ATP1A1 group (ATP1A1, ATP1B1, ATP1B3, ATP1B4, 125685661 [ATP1A]), SLC9A1, KCNQ1/KCNE1, ATP2B2/ATP2B1/125684077 [ATP2B], SLC8A1/SLC8A3, SCN4B/125695836 [SCN5A], CACNA1C group (CACNA1C, CACNA1D, CACNA1S, CACNB1, CACNB2, CACNB4, CACNA2D1, CACNA2D2, CACNA2D3, CACNA2D4, CACNG1, CACNG2, CACNG3, CACNG4, CACNG5, 125687783 [CACNA1F]), RYR2, PLN, PPP1R1A and CREB1 group (CREB1, ATF4, CREB3L2, CREB3, CREB3L1, CREB5, 125684994 [CREB3]) by phosphorylation.
- PLN binds ATP2A2/ATP2A3.
- PPP1R1A inhibits PPP1CC/PPP1CA/PPP1CB.
- PPP1CC/PPP1CA/PPP1CB activates PLN by dephosphorylation.
- PPP2CB group (PPP2CB, PPP2CA, PPP2R2C, PPP2R2A, PPP2R2D, PPP2R2B, PPP2R3A, PPP2R3C, PPP2R3B, PPP2R5C, PPP2R5E, PPP2R5A, PPP2R5D, 125687644 [PPP2R1]) inhibits CACNA1C group and RYR2 by dephosphorylation.
- Calcium cation activates CALM2 group (CALM2, CALML4, CALM1, 125688231 [CALM]) and RYR2.
- CALM2 group activates CAMK2B group (CAMK2B, CAMK2D, CAMK2A, 125693507 [CAMK2]).
- CAMK2B group activates SCN4B/125695836 [SCN5A], CACNA1C group and RYR2 by phosphorylation.
- PPP1CC/PPP1CA/PPP1CB inhibits CACNA1C group and RYR2 by dephosphorylation.
- Calcium cation binds TNNC1.
- TNNC1 binds TNNT2.
- TNNT2 dissociates from ACTC1/125695439 [ACTC1].
- ACTC1/125695439 [ACTC1] binds MYL2 group (MYL2, MYL3, MYL4, 125702806 [MYH6_7], 125687625 [MYH6_7]).
- PPP2CB group inhibits PPP1R1A by dephosphorylation.
- CREM inhibits BCL2 and CREB1 group.
- L-Noradrenaline activates ADRA1A/ADRA1B/ADRA1D.
- ADRA1A/ADRA1B/ADRA1D activates 125686805 [GNAQ].
- 125686805 [GNAQ] activates PLCB4/PLCB1/PLCB2.
- PLCB4/PLCB1/PLCB2 activates Diacylglycerol and D-myo-Inositol 1,4,5-trisphosphate.
- Diacylglycerol activates PRKCA.
- PRKCA activates PPP1R1A by phosphorylation.
- PRKCA activates MAPK1.
- MAPK1 activates RPS6KA5.
- RPS6KA5 activates CREB1 group by phosphorylation.
- L-Adrenaline activates ADRA1A/ADRA1B/ADRA1D.
- AGT activates AGTR1/AGTR2.
- AGTR1/AGTR2 activates 125686805 [GNAQ].
- TPM1 group (TPM1, TPM2, TPM4, 125685926 [TPM3], 125685927 [TPM3]) binds ACTC1/125695439 [ACTC1].
- Calcium cation activates PRKCA.

Genes
- ADRB1 (125693191): beta-1 adrenergic receptor [K04141]
- ADRB2 (125700281): beta-2 adrenergic receptor [K04142]
- GNAS (125701503): guanine nucleotide-binding protein G(s) subunit alpha isoform X1 [K04632]
- ADCY1 (125690968): adenylate cyclase type 1 [K08041; EC 4.6.1.1]
- ADCY2 (125690720): adenylate cyclase type 2 isoform X1 [K08042; EC 4.6.1.1]
- ADCY3 (125689755): adenylate cyclase type 3 isoform X1 [K08043; EC 4.6.1.1]
- ADCY5 (125697126): adenylate cyclase type 5 [K08045; EC 4.6.1.1]
- ADCY7 (125699136): adenylate cyclase type 7 isoform X1 [K08047; EC 4.6.1.1]
- ADCY8 (125690991): adenylate cyclase type 8 [K08048; EC 4.6.1.1]
- ADCY9 (125700673): adenylate cyclase type 9 isoform X1 [K08049; EC 4.6.1.1]
- 125689094: LOW QUALITY PROTEIN: uncharacterized protein LOC125689094 [K21108]
- POPDC2 (125687988): popeye domain-containing protein 2 isoform X1 [K26206]
- KCNK2 (125689551): potassium channel subfamily K member 2 isoform X1 [K04913]
- PRKACB (125694172): cAMP-dependent protein kinase catalytic subunit beta isoform X1 [K04345; EC 2.7.11.11]
- 125685661: LOW QUALITY PROTEIN: sodium/potassium-transporting ATPase subunit alpha-2-like [K01539; EC 7.2.2.13]
- ATP1A1 (125687968): sodium/potassium-transporting ATPase subunit alpha-1 [K01539; EC 7.2.2.13]
- ATP1B1 (125684636): sodium/potassium-transporting ATPase subunit beta-1 [K01540]
- ATP1B3 (125697594): sodium/potassium-transporting ATPase subunit beta-3 [K01540]
- ATP1B4 (125699679): protein ATP1B4 [K01540]
- SLC9A1 (125703891): sodium/hydrogen exchanger 1 [K05742]
- KCNQ1 (125694858): potassium voltage-gated channel subfamily KQT member 1 [K04926]
- KCNE1 (125699882): potassium voltage-gated channel subfamily E member 1 [K04894]
- 125684077: plasma membrane calcium-transporting ATPase 4-like isoform X1 [K05850; EC 7.2.2.10]
- ATP2B2 (125698904): plasma membrane calcium-transporting ATPase 2 isoform X1 [K05850; EC 7.2.2.10]
- ATP2B1 (125688452): plasma membrane calcium-transporting ATPase 1 isoform X1 [K05850; EC 7.2.2.10]
- SLC8A1 (125689936): sodium/calcium exchanger 1 isoform X1 [K05849]
- SLC8A3 (125695407): sodium/calcium exchanger 3 isoform X1 [K05849]
- 125695836: sodium channel protein type 5 subunit alpha-like isoform X1 [K04838]
- SCN4B (125703724): sodium channel subunit beta-4 isoform X1 [K04848]
- CACNA1C (125693421): voltage-dependent L-type calcium channel subunit alpha-1C isoform X1 [K04850]
- CACNA1D (125698969): voltage-dependent L-type calcium channel subunit alpha-1D isoform X1 [K04851]
- 125687783: voltage-dependent calcium channel L type alpha-1F [K04853]
- CACNA1S (125683997): voltage-dependent L-type calcium channel subunit alpha-1S isoform X1 [K04857]
- CACNB1 (125684739): voltage-dependent L-type calcium channel subunit beta-1 isoform X1 [K04862]
- CACNB2 (125695684): voltage-dependent L-type calcium channel subunit beta-2 isoform X1 [K04863]
- CACNB4 (125696956): voltage-dependent L-type calcium channel subunit beta-4 isoform X1 [K04865]
- CACNA2D1 (125687995): voltage-dependent calcium channel subunit alpha-2/delta-1 isoform X1 [K04858]
- CACNA2D2 (125698548): voltage-dependent calcium channel subunit alpha-2/delta-2 isoform X1 [K04859]
- CACNA2D3 (125698970): voltage-dependent calcium channel subunit alpha-2/delta-3 isoform X1 [K04860]
- CACNA2D4 (125694751): voltage-dependent calcium channel subunit alpha-2/delta-4 [K04861]
- CACNG1 (125702319): voltage-dependent calcium channel gamma-1 subunit [K04866]
- CACNG2 (125693312): voltage-dependent calcium channel gamma-2 subunit isoform X1 [K04867]
- CACNG3 (125700897): LOW QUALITY PROTEIN: voltage-dependent calcium channel gamma-3 subunit [K04868]
- CACNG4 (125702318): voltage-dependent calcium channel gamma-4 subunit [K04869]
- CACNG5 (125702300): voltage-dependent calcium channel gamma-5 subunit [K04870]
- CALM2 (125689139): calmodulin-2 [K02183]
- CALML4 (125698103): calmodulin-like protein 4 isoform X1 [K02183]
- 125688231: calmodulin, striated muscle [K02183]
- CALM1 (125694720): calmodulin-1 [K02183]
- CAMK2B (125685190): LOW QUALITY PROTEIN: calcium/calmodulin-dependent protein kinase type II subunit beta [K04515; EC 2.7.11.17]
- CAMK2D (125692621): calcium/calmodulin-dependent protein kinase type II subunit delta isoform X1 [K04515; EC 2.7.11.17]
- 125693507: calcium/calmodulin-dependent protein kinase type II subunit gamma isoform X1 [K04515; EC 2.7.11.17]
- CAMK2A (125700173): calcium/calmodulin-dependent protein kinase type II subunit alpha isoform X1 [K04515; EC 2.7.11.17]
- RYR2 (125689502): ryanodine receptor 2 isoform X1 [K04962]
- PPP2CB (125692383): serine/threonine-protein phosphatase 2A catalytic subunit beta isoform [K04382; EC 3.1.3.16]
- PPP2CA (125700063): serine/threonine-protein phosphatase 2A catalytic subunit alpha isoform [K04382; EC 3.1.3.16]
- 125687644: LOW QUALITY PROTEIN: serine/threonine-protein phosphatase 2A 65 kDa regulatory subunit A alpha isoform-like [K03456]
- PPP2R2C (125691754): protein phosphatase 2, regulatory subunit B, gamma isoform X1 [K04354]
- PPP2R2A (125685166): serine/threonine-protein phosphatase 2A 55 kDa regulatory subunit B alpha isoform isoform X1 [K04354]
- PPP2R2D (125692875): serine/threonine-protein phosphatase 2A 55 kDa regulatory subunit B delta isoform [K04354]
- PPP2R2B (125699996): serine/threonine-protein phosphatase 2A 55 kDa regulatory subunit B beta isoform isoform X1 [K04354]
- PPP2R3A (125697326): serine/threonine-protein phosphatase 2A regulatory subunit B'' subunit alpha isoform X1 [K11583]
- PPP2R3C (125694337): serine/threonine-protein phosphatase 2A regulatory subunit B'' subunit gamma isoform X1 [K11583]
- PPP2R3B (125688403): serine/threonine-protein phosphatase 2A regulatory subunit B'' subunit beta isoform X1 [K11583]
- PPP2R5C (125694419): serine/threonine-protein phosphatase 2A 56 kDa regulatory subunit gamma isoform isoform X1 [K11584]
- PPP2R5E (125694478): serine/threonine-protein phosphatase 2A 56 kDa regulatory subunit epsilon isoform isoform X1 [K11584]
- PPP2R5A (125688677): serine/threonine-protein phosphatase 2A 56 kDa regulatory subunit alpha isoform [K11584]
- PPP2R5D (125688892): serine/threonine-protein phosphatase 2A 56 kDa regulatory subunit delta isoform isoform X1 [K11584]
- PPP1CC (125701722): serine/threonine-protein phosphatase PP1-gamma catalytic subunit [K06269; EC 3.1.3.16]
- PPP1CA (125695050): serine/threonine-protein phosphatase PP1-alpha catalytic subunit [K06269; EC 3.1.3.16]
- PPP1CB (125688760): serine/threonine-protein phosphatase PP1-beta catalytic subunit [K06269; EC 3.1.3.16]
- TNNC1 (125698714): troponin C, slow skeletal and cardiac muscles [K05865]
- TNNT2 (125684283): troponin T, cardiac muscle [K12045]
- TPM1 (125698035): tropomyosin alpha-1 chain isoform X1 [K10373]
- TPM2 (125686916): tropomyosin beta chain isoform X1 [K10374]
- 125685926: tropomyosin alpha-3 chain isoform X1 [K09290]
- 125685927: tropomyosin-like [K09290]
- TPM4 (125684878): tropomyosin alpha-4 chain isoform X1 [K10375]
- ACTC1 (125695033): actin, alpha cardiac muscle 1 [K12314]
- 125695439: actin, alpha skeletal muscle B isoform X1 [K12314]
- 125702806: myosin-7-like isoform X1 [K17751]
- 125687625: myosin-7 [K17751]
- MYL2 (125701687): myosin regulatory light chain 2, ventricular/cardiac muscle isoform [K10351]
- MYL3 (125696329): myosin light chain 3 [K12749]
- MYL4 (125684661): myosin light chain 4 [K12750]
- PLN (125688591): cardiac phospholamban [K05852]
- ATP2A2 (125701873): sarcoplasmic/endoplasmic reticulum calcium ATPase 2 [K05853; EC 7.2.2.10]
- ATP2A3 (125702910): sarcoplasmic/endoplasmic reticulum calcium ATPase 3 isoform X1 [K05853; EC 7.2.2.10]
- AGT (125689151): angiotensinogen [K09821]
- AGTR1 (125697883): type-1 angiotensin II receptor [K04166]
- AGTR2 (125699881): type-2 angiotensin II receptor [K04167]
- ADRA1A (125685329): alpha-1A adrenergic receptor [K04135]
- ADRA1B (125700443): alpha-1B adrenergic receptor [K04136]
- ADRA1D (125692733): alpha-1D adrenergic receptor isoform X1 [K04137]
- 125686805: guanine nucleotide-binding protein G(q) subunit alpha [K04634]
- PLCB4 (125690171): 1-phosphatidylinositol 4,5-bisphosphate phosphodiesterase beta-4 isoform X1 [K05858; EC 3.1.4.11]
- PLCB1 (125690172): 1-phosphatidylinositol 4,5-bisphosphate phosphodiesterase beta-1 isoform X1 [K05858; EC 3.1.4.11]
- PLCB2 (125694452): 1-phosphatidylinositol 4,5-bisphosphate phosphodiesterase beta-2 isoform X1 [K05858; EC 3.1.4.11]
- PRKCA (125702349): protein kinase C alpha type isoform X1 [K02677; EC 2.7.11.13]
- PPP1R1A (125685382): LOW QUALITY PROTEIN: protein phosphatase 1 regulatory subunit 1A [K08050]
- MAPK1 (125701926): mitogen-activated protein kinase 1 [K04371; EC 2.7.11.24]
- RPS6KA5 (125695521): ribosomal protein S6 kinase alpha-5 isoform X1 [K04445; EC 2.7.11.1]
- CREB1 (125696660): cyclic AMP-responsive element-binding protein 1 isoform X1 [K05870]
- ATF4 (125686631): cyclic AMP-dependent transcription factor ATF-4 [K04374]
- 125684994: cyclic AMP-responsive element-binding protein 3-like protein 3 isoform X1 [K09048]
- CREB3L2 (125686689): cyclic AMP-responsive element-binding protein 3-like protein 2 isoform X1 [K09048]
- CREB3 (125687103): cyclic AMP-responsive element-binding protein 3 [K09048]
- CREB3L1 (125695054): cyclic AMP-responsive element-binding protein 3-like protein 1 isoform X1 [K09048]
- CREB5 (125696233): cyclic AMP-responsive element-binding protein 5 isoform X1 [K09047]
- CREM (125696462): cAMP-responsive element modulator isoform X1 [K09052]
- BCL2 (125690650): apoptosis regulator Bcl-2 [K02161]
- RAPGEF3 (125685547): rap guanine nucleotide exchange factor 3 isoform X1 [K08014]
- RAPGEF4 (125696707): rap guanine nucleotide exchange factor 4 isoform X1 [K04351]
- MAPK13 (125684015): mitogen-activated protein kinase 13 isoform X1 [K04441; EC 2.7.11.24]
- MAPK14 (125684016): mitogen-activated protein kinase 14 isoform X1 [K04441; EC 2.7.11.24]
- 125691861: mitogen-activated protein kinase 11-like isoform X1 [K04441; EC 2.7.11.24]
- MAPK12 (125691943): mitogen-activated protein kinase 12 isoform X1 [K04441; EC 2.7.11.24]
- GNAI1 (125697026): guanine nucleotide-binding protein G(i) subunit alpha-1 [K04630]
- GNAI3 (125684109): guanine nucleotide-binding protein G(i) subunit alpha-3 [K04630]
- GNAI2 (125698797): guanine nucleotide-binding protein G(i) subunit alpha-2 [K04630]
- PIK3CG (125696977): phosphatidylinositol 4,5-bisphosphate 3-kinase catalytic subunit gamma isoform [K21289; EC 2.7.1.153]
- PIK3R5 (125702226): phosphoinositide 3-kinase regulatory subunit 5 isoform X1 [K21290]
- PIK3R6 (125702294): phosphoinositide 3-kinase regulatory subunit 6 isoform X1 [K21290]
- AKT3 (125689872): RAC-gamma serine/threonine-protein kinase [K04456; EC 2.7.11.1]
- AKT1 (125694568): RAC-alpha serine/threonine-protein kinase [K04456; EC 2.7.11.1]

Compounds on the reference map, across all species
Calcium cation; H+; Diacylglycerol; Potassium cation; L-Noradrenaline; 3',5'-Cyclic AMP; L-Adrenaline; D-myo-Inositol 1,4,5-trisphosphate; Sodium cation; Isoproterenol

The pathway described above: Adrenergic signaling in cardiomyocytes - Lagopus muta (rock ptarmigan)
KEGG pathway lmut04261
Class: Organismal Systems > Circulatory system

Cardiac myocytes express at least six subtypes of adrenergic receptor (AR) which include three subtypes of beta-AR (beta-1, beta-2, beta-3) and three subtypes of the alpha-1-AR (alpha-1A, alpha-1B, and alpha-1C). In the human heart the beta-1-AR is the pre- dominate receptor. Acute sympathetic stimulation of cardiac beta-1-ARs induces positive inotropic and chronotropic effects, the most effective mechanism to acutely increase output of the heart, by coupling to Gs, formation of cAMP by adenylyl cyclase (AC), and PKA- dependent phosphorylation of various target proteins (e.g., ryanodine receptor [RyR]; phospholamban [PLB], troponin I [TnI], and the L-type Ca2+ channel [LTCC]). Chronic beta-1-AR stimulation is detrimental and induces cardiomyocyte hypertrophy and apoptosis. beta-2-AR coupled to Gs exerts a proapoptotic action as well as beta-1-AR, while beta-2-AR coupled to Gi exerts an antiapoptotic action.

Related pathways
- Calcium signaling pathway; Cardiac muscle contraction
